A KEGG organism pathway
Organism: Kosakonia cowanii (Prokaryotes > Bacteria > Enterobacteria > Kosakonia)
Derived from the reference map by orthology, which does not show that the pathway is active here.

[Reaction sequence 1]
1) L-Glutamate => L-Glutamyl-tRNA(Glu). tRNA(Glu) + L-Glutamate + ATP <=> L-Glutamyl-tRNA(Glu) + Diphosphate + AMP (R05578, EC 6.1.1.17). Catalysed by glutamyl-tRNA synthetase: BWI95_21805.
2) L-Glutamyl-tRNA(Glu) => (S)-4-Amino-5-oxopentanoate. L-Glutamyl-tRNA(Glu) + NADPH + H+ <=> (S)-4-Amino-5-oxopentanoate + tRNA(Glu) + NADP+ (R04109, EC 1.2.1.70). Catalysed by glutamyl-tRNA reductase: BWI95_17725.
3) (S)-4-Amino-5-oxopentanoate => 5-Aminolevulinate. 5-Aminolevulinate <=> (S)-4-Amino-5-oxopentanoate (R02272, EC 5.4.3.8). Catalysed by glutamate-1-semialdehyde 2,1-aminomutase: BWI95_01555.
4) 5-Aminolevulinate => Porphobilinogen. 2 5-Aminolevulinate <=> Porphobilinogen + 2 H2O (R00036, EC 4.2.1.24). Catalysed by porphobilinogen synthase: BWI95_10670.
5) Porphobilinogen => Hydroxymethylbilane. 4 Porphobilinogen + H2O <=> Hydroxymethylbilane + 4 Ammonia (R00084, EC 2.5.1.61). Catalysed by hydroxymethylbilane synthase: BWI95_22800.
6) Hydroxymethylbilane => Uroporphyrinogen III. Hydroxymethylbilane <=> Uroporphyrinogen III + H2O (R03165, EC 4.2.1.75). Catalysed by uroporphyrinogen-III synthase: BWI95_22805.
7) Uroporphyrinogen III => Coproporphyrinogen III. Uroporphyrinogen III <=> Coproporphyrinogen III + 4 CO2 (R03197, EC 4.1.1.37). Catalysed by uroporphyrinogen decarboxylase: BWI95_00680.
8) Coproporphyrinogen III => Protoporphyrinogen IX. Coproporphyrinogen III + Oxygen <=> Protoporphyrinogen IX + 2 CO2 + 2 H2O (R03220, EC 1.3.3.3). Catalysed by coproporphyrinogen III oxidase: BWI95_21935. Alternatively: Coproporphyrinogen III + 2 S-Adenosyl-L-methionine <=> Protoporphyrinogen IX + 2 CO2 + 2 L-Methionine + 2 5'-Deoxyadenosine (R06895, EC 1.3.98.3). Catalysed by oxygen-independent coproporphyrinogen III oxidase: BWI95_01255.
9) Protoporphyrinogen IX => Protoporphyrin. Protoporphyrinogen IX + 3 Quinone <=> Protoporphyrin + 3 Hydroquinone (R09489, EC 1.3.5.3). Catalysed by menaquinone-dependent protoporphyrinogen oxidase: hemG (BWI95_22580). Alternatively: Protoporphyrinogen IX + 3 Acceptor <=> Protoporphyrin + 3 Reduced acceptor (R12605, EC 1.3.99.-). Catalysed by protoporphyrinogen IX oxidase: BWI95_15510.
10) Protoporphyrin => Heme. Protoporphyrin + Fe2+ <=> Heme + 2 H+ (R00310, EC 4.98.1.1). Catalysed by protoporphyrin/coproporphyrin ferrochelatase: BWI95_11435.

[Reaction sequence 2]
1) L-Glutamyl-tRNA(Glu) => (S)-4-Amino-5-oxopentanoate. Reaction R04109 (BWI95_17725), as in step 2 of reaction sequence 1.
2) (S)-4-Amino-5-oxopentanoate => 5-Aminolevulinate. Reaction R02272 (BWI95_01555), as in step 3 of reaction sequence 1.
3) 5-Aminolevulinate => Porphobilinogen. Reaction R00036 (BWI95_10670), as in step 4 of reaction sequence 1.
4) Porphobilinogen => Hydroxymethylbilane. Reaction R00084 (BWI95_22800), as in step 5 of reaction sequence 1.
5) Hydroxymethylbilane => Uroporphyrinogen III. Reaction R03165 (BWI95_22805), as in step 6 of reaction sequence 1.
6) Uroporphyrinogen III => Precorrin 2. 2 S-Adenosyl-L-methionine + Uroporphyrinogen III <=> 2 S-Adenosyl-L-homocysteine + Precorrin 2 (R03194, EC 2.1.1.107). Catalysed by uroporphyrin-III C-methyltransferase / precorrin-2 dehydrogenase / sirohydrochlorin ferrochelatase: BWI95_05560, BWI95_09590; uroporphyrin-III C-methyltransferase: BWI95_22810.
7) Precorrin 2 => Sirohydrochlorin. Precorrin 2 + NAD+ <=> Sirohydrochlorin + NADH + H+ (R03947, EC 1.3.1.76). Catalysed by uroporphyrin-III C-methyltransferase / precorrin-2 dehydrogenase / sirohydrochlorin ferrochelatase: BWI95_05560, BWI95_09590.
8) Sirohydrochlorin => Siroheme. Siroheme + 2 H+ <=> Fe2+ + Sirohydrochlorin (R02864, EC 4.99.1.4). Catalysed by uroporphyrin-III C-methyltransferase / precorrin-2 dehydrogenase / sirohydrochlorin ferrochelatase: BWI95_05560, BWI95_09590.

[Reaction sequence 3 (genes listed for only part of it)]
1) Cob(II)yrinate a,c diamide => Adenosyl cobyrinate a,c diamide. 2 ATP + 2 Cob(II)yrinate a,c diamide + [Reduced NADPH---hemoprotein reductase] <=> 2 Triphosphate + 2 Adenosyl cobyrinate a,c diamide + [Oxidized NADPH---hemoprotein reductase] (R12184, EC 2.5.1.17). Catalysed by cob(I)alamin adenosyltransferase: BWI95_17435.
2) Adenosyl cobyrinate a,c diamide => Adenosyl cobyrinate hexaamide. Reaction R05225. No gene is listed for this step.
3) Adenosyl cobyrinate hexaamide => Adenosyl cobinamide. Reaction R07302. No gene is listed for this step.
4) Adenosyl cobinamide => Adenosyl cobinamide phosphate. Adenosyl cobinamide + ATP <=> Adenosyl cobinamide phosphate + ADP (R05221, EC 2.7.1.156). Catalysed by adenosylcobinamide kinase / adenosylcobinamide-phosphate guanylyltransferase: BWI95_19910. Alternatively: Adenosyl cobinamide + GTP <=> Adenosyl cobinamide phosphate + GDP (R06558, EC 2.7.1.156). Catalysed by adenosylcobinamide kinase / adenosylcobinamide-phosphate guanylyltransferase: BWI95_19910.
5) Adenosyl cobinamide phosphate => Adenosine-GDP-cobinamide. Adenosyl cobinamide phosphate + GTP <=> Adenosine-GDP-cobinamide + Diphosphate (R05222, EC 2.7.7.62). Catalysed by adenosylcobinamide kinase / adenosylcobinamide-phosphate guanylyltransferase: BWI95_19910.
6) New starting compound: Dimethylbenzimidazole => N1-(5-Phospho-alpha-D-ribosyl)-5,6-dimethylbenzimidazole. Nicotinate D-ribonucleotide + Dimethylbenzimidazole <=> Nicotinate + N1-(5-Phospho-alpha-D-ribosyl)-5,6-dimethylbenzimidazole + H+ (R04148, EC 2.4.2.21). Catalysed by nicotinate-nucleotide--dimethylbenzimidazole phosphoribosyltransferase: BWI95_19900.
7) N1-(5-Phospho-alpha-D-ribosyl)-5,6-dimethylbenzimidazole => alpha-Ribazole. N1-(5-Phospho-alpha-D-ribosyl)-5,6-dimethylbenzimidazole + H2O <=> alpha-Ribazole + Orthophosphate (R04594, EC 3.1.3.73). Catalysed by alpha-ribazole phosphatase: BWI95_12100.
8) Adenosine-GDP-cobinamide + alpha-Ribazole => Cobamide coenzyme. Cobamide coenzyme + GMP <=> Adenosine-GDP-cobinamide + alpha-Ribazole (R05223, EC 2.7.8.26). Catalysed by adenosylcobinamide-GDP ribazoletransferase: BWI95_19905.

[Further reactions]
* Coproporphyrin III => Fe-coproporphyrin III. Fe-coproporphyrin III + 2 H+ <=> Coproporphyrin III + Fe2+ (R11329, EC 4.99.1.9). Catalysed by protoporphyrin/coproporphyrin ferrochelatase: BWI95_11435.
* Cob(I)yrinate a,c diamide => Adenosyl cobyrinate a,c diamide. Cob(I)yrinate a,c diamide + ATP <=> Adenosyl cobyrinate a,c diamide + Triphosphate (R05220, EC 2.5.1.17). Catalysed by cob(I)alamin adenosyltransferase: BWI95_17435.
* Uroporphyrinogen I => Coproporphyrinogen I. Uroporphyrinogen I <=> Coproporphyrinogen I + 4 CO2 (R04972, EC 4.1.1.37). Catalysed by uroporphyrinogen decarboxylase: BWI95_00680.
* Fe2+ => Fe3+. Oxygen + 4 Fe2+ + 4 H+ <=> 4 Fe3+ + 2 H2O (R00078, EC 1.16.3.1). Catalysed by bacterioferritin: BWI95_09785.
* Cob(I)alamin => Cobamide coenzyme. ATP + Cob(I)alamin <=> Triphosphate + Cobamide coenzyme (R01492, EC 2.5.1.17). Catalysed by cob(I)alamin adenosyltransferase: BWI95_17435.
* Cobinamide => Adenosyl cobinamide. ATP + Cobinamide <=> Triphosphate + Adenosyl cobinamide (R07268, EC 2.5.1.17). Catalysed by cob(I)alamin adenosyltransferase: BWI95_17435.

The pathway described above: Porphyrin metabolism - Kosakonia cowanii
KEGG pathway kco00860
Class: Metabolism > Metabolism of cofactors and vitamins

[Modules complete in this genome]
* Heme biosynthesis, plants and bacteria, glutamate => heme (M00121)
* Siroheme biosynthesis, glutamyl-tRNA => siroheme (M00846)
